Organism: Janthinobacterium tructae. Proteins placed by automatic annotation (unreviewed entries).

Other members. Genes: FJQ89_23095 (A0A4Y6RK93)

Pathway: urate degradation (purine metabolism) in Janthinobacterium tructae.
